A KEGG organism pathway
Organism: Oceanobacillus zhaokaii (Prokaryotes > Bacteria > Bacilli > Oceanobacillus)
Derived from the reference map by orthology, which does not show that the pathway is active here.

Reaction sequence 1 (genes listed for only part of it):
1) Malonyl-[acyl-carrier protein] => Malonyl-[acp] methyl ester. Reaction R09543. No gene is listed for this step.
2) Malonyl-[acp] methyl ester => 3-Ketoglutaryl-[acp] methyl ester. Malonyl-[acp] methyl ester + Malonyl-[acyl-carrier protein] <=> 3-Ketoglutaryl-[acp] methyl ester + CO2 + Acyl-carrier protein (R10115, EC 2.3.1.179). Catalysed by 3-oxoacyl-[acyl-carrier-protein] synthase II: fabF (CUC15_07555).
3) 3-Ketoglutaryl-[acp] methyl ester => 3-Hydroxyglutaryl-[acp] methyl ester. 3-Ketoglutaryl-[acp] methyl ester + NADPH + H+ <=> 3-Hydroxyglutaryl-[acp] methyl ester + NADP+ (R10116, EC 1.1.1.100). Catalysed by 3-oxoacyl-[acyl-carrier protein] reductase: CUC15_04060, CUC15_09005, CUC15_09480, CUC15_14735, CUC15_15290, CUC15_19225.
4) 3-Hydroxyglutaryl-[acp] methyl ester => Enoylglutaryl-[acp] methyl ester. 3-Hydroxyglutaryl-[acp] methyl ester <=> Enoylglutaryl-[acp] methyl ester + H2O (R10117, EC 4.2.1.59). Catalysed by 3-hydroxyacyl-[acyl-carrier-protein] dehydratase: fabZ (CUC15_17395).
5) Enoylglutaryl-[acp] methyl ester => Glutaryl-[acp] methyl ester. Enoylglutaryl-[acp] methyl ester + NADPH + H+ <=> Glutaryl-[acp] methyl ester + NADP+ (R10118, EC 1.3.1.10). Catalysed by enoyl-[acyl-carrier protein] reductase I: CUC15_01155.
6) Glutaryl-[acp] methyl ester => 3-Ketopimeloyl-[acp] methyl ester. Glutaryl-[acp] methyl ester + Malonyl-[acyl-carrier protein] <=> 3-Ketopimeloyl-[acp] methyl ester + CO2 + Acyl-carrier protein (R10119, EC 2.3.1.179). Catalysed by 3-oxoacyl-[acyl-carrier-protein] synthase II: fabF.
7) 3-Ketopimeloyl-[acp] methyl ester => 3-Hydroxypimeloyl-[acp] methyl ester. 3-Ketopimeloyl-[acp] methyl ester + NADPH + H+ <=> 3-Hydroxypimeloyl-[acp] methyl ester + NADP+ (R10120, EC 1.1.1.100). Catalysed by 3-oxoacyl-[acyl-carrier protein] reductase: CUC15_04060, CUC15_09005, CUC15_09480, CUC15_14735, CUC15_15290, CUC15_19225.
8) 3-Hydroxypimeloyl-[acp] methyl ester => Enoylpimeloyl-[acp] methyl ester. 3-Hydroxypimeloyl-[acp] methyl ester <=> Enoylpimeloyl-[acp] methyl ester + H2O (R10121, EC 4.2.1.59). Catalysed by 3-hydroxyacyl-[acyl-carrier-protein] dehydratase: fabZ.
9) Enoylpimeloyl-[acp] methyl ester => Pimeloyl-[acyl-carrier protein] methyl ester. Enoylpimeloyl-[acp] methyl ester + NADPH + H+ <=> Pimeloyl-[acyl-carrier protein] methyl ester + NADP+ (R10122, EC 1.3.1.10). Catalysed by enoyl-[acyl-carrier protein] reductase I: CUC15_01155.
10) Pimeloyl-[acyl-carrier protein] methyl ester => Pimeloyl-[acyl-carrier protein]. Reaction R09725. No gene is listed for this step.

Further reactions:
- Biotin => Biotinyl-5'-AMP. ATP + Biotin <=> Diphosphate + Biotinyl-5'-AMP (R01074, EC 6.3.4.15). Catalysed by BirA family transcriptional regulator, biotin operon repressor / biotin---[acetyl-CoA-carboxylase] ligase: CUC15_10525.
- Biotinyl-5'-AMP => Holo-[carboxylase]. Biotinyl-5'-AMP + Apo-[carboxylase] <=> AMP + Holo-[carboxylase] (R05145, EC 6.3.4.15). Catalysed by BirA family transcriptional regulator, biotin operon repressor / biotin---[acetyl-CoA-carboxylase] ligase: CUC15_10525.

The pathway described above: Biotin metabolism - Oceanobacillus zhaokaii
KEGG pathway ocn00780
Class: Metabolism > Metabolism of cofactors and vitamins

Biotin (vitamin H or vitamin B7) is the essential cofactor of biotin-dependent carboxylases, such as pyruvate carboxylase and acetyl-CoA carboxylase. Mammals cannot synthesize biotin, while in bacteria, fungi, and plants it is synthesized from pimelate thioester through different pathways. In E. coli and many organisms, pimelate thioester is derived from malonyl-ACP. The pathway starts with the methylation to malonyl-ACP methyl ester, followed by the fatty acid chain elongation cycle to form pimeloyl-ACP methyl ester, which is then demethylated to form pimeloyl-ACP. Pimeloyl-ACP is converted to biotin through the final four steps in the biotin bicyclic ring assembly, which are conserved among biotin-producing organisms. In B. subtilis, biotin is derived from pimeloyl-ACP formed by oxidative cleavage of long-chain acyl-ACPs. Some bacteria synthesize biotin from pimeloyl-CoA derived from pimelate. Biotin is covalently attached to biotin-dependent carboxylase by biotin protein ligase, also known as holocarboxylase synthase in mammals, to form an active holocarboxylase. After degradation of the biotinylated carboxylase into biocytin, it is further degraded by biotinidase to release free biotin, which is recycled in holocarboxylase synthesis. Biotin is catabolized by beta-oxidation of the valeric acid side chain or oxidation of sulfur in the heterocyclic ring.
